# SNARE interactions in vesicular transport - Paramacrobiotus metropolitanus
KEGG pathway pmeo04130
Organism: Paramacrobiotus metropolitanus (Eukaryotes > Animals > other Ecdysozoa > Tardigrades)
The steps and any description are KEGG's general ones. This genome's genes are matched to them by orthology.
Only part of this genome's gene assignments is listed here.
Class: Genetic Information Processing > Folding, sorting and degradation

## Interactions and regulation (reference wiring, genes placed by orthology)
- 129590878 [VAMP2] activates 129602705 [SNAP23].
- 129592368 [YKT6] activates the complex of 129583979 [VTI1] + 129598543 [STX8].
- 129586938 [SEC22] activates the complex of 129594270 [SEC20] + 129588418 [USE1] + 129584789 [STX18].

## Genes
- 129582020: syntaxin 16 [K08489]
- 129594398: syntaxin 5 [K08490]
- 129584789: syntaxin 18 [K08492]
- 129583979: vesicle transport through interaction with t-SNAREs 1 [K08493]
- 129580963: Golgi SNAP receptor complex member 1 [K08495]
- 129584059: Golgi SNAP receptor complex member 2 [K08496]
- 129594270: protein transport protein SEC20 [K08497]
- 129598543: syntaxin 8 [K08501]
- 129588418: unconventional SNARE in the endoplasmic reticulum protein 1 [K08507]
- 129602705: synaptosomal-associated protein 23 [K08508]
- 129585699: synaptosomal-associated protein 29 [K08509]
- 129592368: synaptobrevin homolog YKT6 [K08516]
- 129586938: vesicle transport protein SEC22 [K08517]
- 129590878: vesicle-associated membrane protein 2 [K13504]
